Organism: Flavobacterium silvisoli. Proteins placed by automatic annotation (unreviewed entries).

Member: tRNA (guanine(46)-N(7))-methyltransferase (EC 2.1.1.33). Genes: trmB (EZL74_03000, A0A4Q9Z2S0)
  guanosine(46) in tRNA + S-adenosyl-L-methionine = N(7)-methylguanosine(46) in tRNA + S-adenosyl-L-homocysteine [RHEA:42708]

Pathway: N(7)-methylguanine-tRNA biosynthesis (trna modification) in Flavobacterium silvisoli.
